# F511_21447 targets

Organism: Dorcoceras hygrometricum
Source: PlantRegMap
Method: promoter motif matches that lie in conserved elements or pass the FunTFBS conservation filter

Targets with a functional binding site (FunTFBS) (16):
F511_34394, F511_26325, F511_17748, F511_12069, F511_06006, F511_27100, F511_01642, F511_37908, F511_00927, F511_08296, F511_10015, F511_06830, F511_31741, F511_01091, F511_28736, F511_02442

Targets with a motif in a conserved element (134):
F511_00341, F511_00939, F511_01095, F511_01699, F511_01871, F511_02296, F511_03058, F511_03271, F511_03336, F511_03844, F511_03855, F511_05228, F511_05753, F511_05775, F511_06124, F511_06235, F511_07689, F511_07747, F511_07749, F511_08338, F511_08826, F511_08875, F511_09234, F511_09312, F511_09353,
F511_09599, F511_10705, F511_10861, F511_11317, F511_11524, F511_12001, F511_12012, F511_12044, F511_12394, F511_12879, F511_12973, F511_13170, F511_13191, F511_13264, F511_13376, F511_13656, F511_13870, F511_14526, F511_14628, F511_15000, F511_15629, F511_15787, F511_15796, F511_15913, F511_16270,
F511_17326, F511_17344, F511_18232, F511_18448, F511_18916, F511_19151, F511_19164, F511_19601, F511_19973, F511_20105, F511_20757, F511_21045, F511_21283, F511_21582, F511_21647, F511_21905, F511_21989, F511_22223, F511_22929, F511_23183, F511_23190, F511_23740, F511_24350, F511_24442, F511_24575,
F511_24844, F511_24925, F511_25217, F511_25385, F511_25714, F511_25871, F511_26073, F511_26154, F511_26598, F511_26705, F511_26958, F511_27520, F511_27521, F511_27953, F511_28028, F511_28144, F511_29218, F511_29816, F511_29878, F511_30320, F511_30622, F511_30759, F511_31018, F511_31353, F511_31577,
F511_31885, F511_32138, F511_32384, F511_32982, F511_32988, F511_33017, F511_33493, F511_33878, F511_33880, F511_34222, F511_34339, F511_34987, F511_35445, F511_35566, F511_36031, F511_36871, F511_36965, F511_37137, F511_37909, F511_38784, F511_39115, F511_39690, F511_39848, F511_39860, F511_40285,
F511_40308, F511_41370, F511_41455, F511_41657, F511_42215, F511_42216, F511_42467, F511_42559, F511_42821
